External stimuli response > pathogen > defense mechanisms > defensin activities > defensin (PDF3)
Helianthus annuus, MapMan bin assignment (PLAZA 5.0)

Identifier: 26.9.3.2.3
Parent bin: External stimuli response > pathogen > defense mechanisms > defensin activities

Genes assigned to this bin (2):
- HanXRQChr05g0150401
- HanXRQChr08g0231051
